A KEGG organism pathway
Organism: Haploplasma axanthum (Prokaryotes > Bacteria > Mycoplasmatota > Haploplasma)
The steps and any description are KEGG's general ones. This genome's genes are matched to them by orthology.

## Reactions
* L-Tyrosine => L-Tyrosyl-tRNA(Tyr). ATP + L-Tyrosine + tRNA(Tyr) <=> AMP + Diphosphate + L-Tyrosyl-tRNA(Tyr) (R02918, EC 6.1.1.1). Catalysed by tyrosyl-tRNA synthetase: tyrS (NCTC10138_01593).
* L-Alanine => L-Alanyl-tRNA. ATP + L-Alanine + tRNA(Ala) <=> AMP + Diphosphate + L-Alanyl-tRNA (R03038, EC 6.1.1.7). Catalysed by alanyl-tRNA synthetase: alaS (NCTC10138_01041).
* L-Arginine => L-Arginyl-tRNA(Arg). ATP + L-Arginine + tRNA(Arg) <=> AMP + Diphosphate + L-Arginyl-tRNA(Arg) (R03646, EC 6.1.1.19). Catalysed by arginyl-tRNA synthetase: argS (NCTC10138_01457).
* L-Asparagine => L-Asparaginyl-tRNA(Asn). ATP + L-Asparagine + tRNA(Asn) <=> AMP + Diphosphate + L-Asparaginyl-tRNA(Asn) (R03648, EC 6.1.1.22). Catalysed by asparaginyl-tRNA synthetase: lysS_1 (NCTC10138_00403).
* L-Cysteine => L-Cysteinyl-tRNA(Cys). ATP + L-Cysteine + tRNA(Cys) <=> AMP + Diphosphate + L-Cysteinyl-tRNA(Cys) (R03650, EC 6.1.1.16). Catalysed by cysteinyl-tRNA synthetase: cysS (NCTC10138_00540).
* L-Glutamate => L-Glutamyl-tRNA(Gln). ATP + L-Glutamate + tRNA(Gln) <=> AMP + Diphosphate + L-Glutamyl-tRNA(Gln) (R03651, EC 6.1.1.24). Catalysed by nondiscriminating glutamyl-tRNA synthetase: gltX (NCTC10138_00538).
* L-Glutamine => Glutaminyl-tRNA. ATP + L-Glutamine + tRNA(Gln) <=> AMP + Diphosphate + Glutaminyl-tRNA (R03652, EC 6.1.1.18). Catalysed by glutaminyl-tRNA synthetase: glnS (NCTC10138_00039).
* Glycine => Glycyl-tRNA(Gly). ATP + Glycine + tRNA(Gly) <=> AMP + Diphosphate + Glycyl-tRNA(Gly) (R03654, EC 6.1.1.14). Catalysed by glycyl-tRNA synthetase: glyQS (NCTC10138_01391).
* L-Histidine => L-Histidyl-tRNA(His). ATP + L-Histidine + tRNA(His) <=> AMP + Diphosphate + L-Histidyl-tRNA(His) (R03655, EC 6.1.1.21). Catalysed by histidyl-tRNA synthetase: hisS (NCTC10138_01186).
* L-Isoleucine => L-Isoleucyl-tRNA(Ile). ATP + L-Isoleucine + tRNA(Ile) <=> AMP + Diphosphate + L-Isoleucyl-tRNA(Ile) (R03656, EC 6.1.1.5). Catalysed by isoleucyl-tRNA synthetase: ileS (NCTC10138_01211).
* L-Leucine => L-Leucyl-tRNA. ATP + L-Leucine + tRNA(Leu) <=> AMP + Diphosphate + L-Leucyl-tRNA (R03657, EC 6.1.1.4). Catalysed by leucyl-tRNA synthetase: leuS (NCTC10138_00641).
* L-Lysine => L-Lysyl-tRNA. ATP + L-Lysine + tRNA(Lys) <=> AMP + Diphosphate + L-Lysyl-tRNA (R03658, EC 6.1.1.6). Catalysed by lysyl-tRNA synthetase, class II: lysS_2 (NCTC10138_00432).
* L-Methionine => L-Methionyl-tRNA. ATP + L-Methionine + tRNA(Met) <=> AMP + Diphosphate + L-Methionyl-tRNA (R03659, EC 6.1.1.10). Catalysed by methionyl-tRNA synthetase: metG (NCTC10138_00521).
* L-Methionyl-tRNA + 10-Formyltetrahydrofolate <=> Tetrahydrofolate + N-Formylmethionyl-tRNA (R03940, EC 2.1.2.9). Catalysed by methionyl-tRNA formyltransferase: MCYN0480 (NCTC10138_00880).
* L-Phenylalanine => L-Phenylalanyl-tRNA(Phe). ATP + L-Phenylalanine + tRNA(Phe) <=> AMP + Diphosphate + L-Phenylalanyl-tRNA(Phe) (R03660, EC 6.1.1.20). Catalysed by phenylalanyl-tRNA synthetase alpha chain: pheS (NCTC10138_00645); phenylalanyl-tRNA synthetase beta chain: pheT (NCTC10138_00646).
* L-Proline => L-Prolyl-tRNA(Pro). ATP + L-Proline + tRNA(Pro) <=> AMP + Diphosphate + L-Prolyl-tRNA(Pro) (R03661, EC 6.1.1.15). Catalysed by prolyl-tRNA synthetase: proS (NCTC10138_00850).
* L-Serine => L-Seryl-tRNA(Ser). ATP + L-Serine + tRNA(Ser) <=> AMP + Diphosphate + L-Seryl-tRNA(Ser) (R03662, EC 6.1.1.11). Catalysed by seryl-tRNA synthetase: serS (NCTC10138_00128).
* L-Threonine => L-Threonyl-tRNA(Thr). ATP + L-Threonine + tRNA(Thr) <=> AMP + Diphosphate + L-Threonyl-tRNA(Thr) (R03663, EC 6.1.1.3). Catalysed by threonyl-tRNA synthetase: thrS (NCTC10138_00768).
* L-Tryptophan => L-Tryptophanyl-tRNA(Trp). ATP + L-Tryptophan + tRNA(Trp) <=> AMP + Diphosphate + L-Tryptophanyl-tRNA(Trp) (R03664, EC 6.1.1.2). Catalysed by tryptophanyl-tRNA synthetase: trpS (NCTC10138_01572).
* L-Valine => L-Valyl-tRNA(Val). ATP + L-Valine + tRNA(Val) <=> AMP + Diphosphate + L-Valyl-tRNA(Val) (R03665, EC 6.1.1.9). Catalysed by valyl-tRNA synthetase: valS (NCTC10138_01124).
* L-Aspartate => L-Aspartyl-tRNA(Asp). tRNA(Asp) + L-Aspartate + ATP <=> L-Aspartyl-tRNA(Asp) + Diphosphate + AMP (R05577, EC 6.1.1.12). Catalysed by aspartyl-tRNA synthetase: lysS_3 (NCTC10138_01185).
* L-Glutamate => L-Glutamyl-tRNA(Glu). tRNA(Glu) + L-Glutamate + ATP <=> L-Glutamyl-tRNA(Glu) + Diphosphate + AMP (R05578, EC 6.1.1.24). Catalysed by nondiscriminating glutamyl-tRNA synthetase: gltX.
* L-Serine => L-Seryl-tRNA(Sec). ATP + L-Serine + tRNA(Sec) <=> AMP + Diphosphate + L-Seryl-tRNA(Sec) (R08218, EC 6.1.1.11). Catalysed by seryl-tRNA synthetase: serS.

## Other genes on the map
* NCTC10138_00069: tRNA-Ala [K14218]
* NCTC10138_01386: tRNA-Arg [K14219]
* NCTC10138_00897: tRNA-Arg [K14219]
* NCTC10138_00629: tRNA-Arg [K14219]
* NCTC10138_00624: tRNA-Asn [K14220]
* NCTC10138_00064: tRNA-Asp [K14221]
* NCTC10138_00941: tRNA-Cys [K14222]
* NCTC10138_01547: tRNA-Gln [K14223]
* NCTC10138_00005: tRNA-Glu [K14224]
* NCTC10138_00023: tRNA-Glu [K14224]
* NCTC10138_00628: tRNA-Glu [K14224]
* NCTC10138_01730: tRNA-Glu [K14224]
* NCTC10138_01750: tRNA-Glu [K14224]
* NCTC10138_01768: tRNA-Glu [K14224]
* NCTC10138_00631: tRNA-Gly [K14225]
* NCTC10138_00843: tRNA-Gly [K14225]
* NCTC10138_01546: tRNA-His [K14226]
* NCTC10138_00076: tRNA-Ile [K14227]
* NCTC10138_01491: tRNA-Leu [K14228]
* NCTC10138_01560: tRNA-Leu [K14228]
* NCTC10138_00070: tRNA-Leu [K14228]
* NCTC10138_01363: tRNA-Leu [K14228]
* NCTC10138_00071: tRNA-Lys [K14229]
* NCTC10138_01105: tRNA-Lys [K14229]
* NCTC10138_00067: tRNA-Met [K14230]
* NCTC10138_00068: tRNA-Met [K14230]
* NCTC10138_00063: tRNA-Phe [K14231]
* NCTC10138_00630: tRNA-Pro [K14232]
* NCTC10138_00024: tRNA-Ser [K14233]
* NCTC10138_00066: tRNA-Ser [K14233]
* NCTC10138_00377: tRNA-Ser [K14233]
* NCTC10138_00898: tRNA-Ser [K14233]
* NCTC10138_00072: tRNA-Thr [K14234]
* NCTC10138_00846: tRNA-Thr [K14234]
* NCTC10138_01544: tRNA-Trp [K14235]
* NCTC10138_00078: tRNA-Tyr [K14236]
* NCTC10138_00073: tRNA-Val [K14237]

The pathway described above: Aminoacyl-tRNA biosynthesis - Haploplasma axanthum
KEGG pathway aaxa00970
Class: Genetic Information Processing > Translation
